Pathway: Linoleic acid metabolism - Embiotoca jacksoni (black perch)
KEGG pathway eja00591
Organism: Embiotoca jacksoni (black perch) (Eukaryotes > Animals > Fishes > other Teleostei)
Genes are placed on KEGG's reference pathway by orthology. The organism may not use every step.
Class: Metabolism > Lipid metabolism

Reactions:
Phosphatidylcholine => Linoleate. Phosphatidylcholine + H2O <=> 1-Acyl-sn-glycero-3-phosphocholine + Linoleate (R07064, EC 3.1.1.4). Catalysed by secretory phospholipase A2: 138191552, 138191655, 138191780, pla2g12b (138195490), pla2g10 (138197643), proca1 (138205355), 138205795, pla2g3 (138208089), 138208871, pla2g12a (138209451); phospholipase B1, membrane-associated: 138200278, 138203713, 138205506; cytosolic phospholipase A2: pla2g4ab (138200484), pla2g4f.2 (138213512), 138215249; calcium-independent phospholipase A2: pla2g6 (138208968); HRAS-like suppressor 3: 138205198, plaat1l (138206986), 138211005.
Linoleate => 9(10)-EpOME. Linoleate + Oxygen + NADPH + H+ <=> 9(10)-EpOME + NADP+ + H2O (R07055, EC 1.14.14.1). Catalysed by cytochrome P450 family 2 subfamily J: 138198596, 138198597, 138198598, 138213580; cytochrome P450 family 3 subfamily A: 138193214, 138195168, 138208613, 138208614, 138208616, 138208617.
Linoleate => 12(13)-EpOME. Linoleate + Oxygen + NADPH + H+ <=> 12(13)-EpOME + NADP+ + H2O (R07056, EC 1.14.14.1). Catalysed by cytochrome P450 family 2 subfamily J: 138198596, 138198597, 138198598, 138213580; cytochrome P450 family 3 subfamily A: 138193214, 138195168, 138208613, 138208614, 138208616, 138208617.
